FMN biosynthesis in Klebsiella terrigena

Class: Cofactor biosynthesis. Proteins placed by automatic annotation (unreviewed entries).

Sub-pathway: FMN from riboflavin (ATP route)
Step 1 of 1: riboflavin kinase (EC 2.7.1.26); FAD synthase (EC 2.7.7.2). Genes: ribF (NCTC9997_05266, A0A380SQM7)
  riboflavin + ATP = FMN + ADP + H(+) [RHEA:14357]
  FMN + ATP + H(+) = FAD + diphosphate [RHEA:17237]
